Polypeptide chain elongation in Mannheimia granulomatis

Class: Protein biosynthesis. Proteins placed by automatic annotation (unreviewed entries).

Other members. Genes: efp (AK33_07470, A0A011LXR0)
